Methane metabolism - Frigoribacterium sp. NBH87
KEGG pathway frn00680
Organism: Frigoribacterium sp. NBH87 (Prokaryotes > Bacteria > Actinomycetota > Frigoribacterium)
Projected from a reference pathway through KEGG orthologs, so not all of it need apply to this organism.
Class: Metabolism > Energy metabolism

[Formaldehyde assimilation, ribulose monophosphate pathway (module M00345, complete in this genome)]
Step 1: D-Ribulose 5-phosphate + Formaldehyde <=> D-arabino-Hex-3-ulose 6-phosphate (R05338, EC 4.1.2.43). Catalysed by 3-hexulose-6-phosphate synthase: F1C15_08050.
Step 2: D-arabino-Hex-3-ulose 6-phosphate <=> D-Fructose 6-phosphate (R05339, EC 5.3.1.27). Catalysed by 6-phospho-3-hexuloisomerase: F1C15_08055.
Step 3: D-Fructose 6-phosphate => D-Fructose 1,6-bisphosphate. ATP + D-Fructose 6-phosphate <=> ADP + D-Fructose 1,6-bisphosphate (R00756, EC 2.7.1.11). Catalysed by ATP-dependent phosphofructokinase / diphosphate-dependent phosphofructokinase: F1C15_08765.
Step 4: D-Fructose 1,6-bisphosphate <=> D-Glyceraldehyde 3-phosphate. D-Fructose 1,6-bisphosphate <=> Glycerone phosphate + D-Glyceraldehyde 3-phosphate (R01068, EC 4.1.2.13). Catalysed by fructose-bisphosphate aldolase, class II: fbaA (F1C15_05195).

[Serine biosynthesis, glycerate-3P => serine (module M00020, complete in this genome)]
Step 1: 3-Phospho-D-glycerate => 3-Phosphonooxypyruvate. 3-Phospho-D-glycerate + NAD+ <=> 3-Phosphonooxypyruvate + NADH + H+ (R01513, EC 1.1.1.95). Catalysed by D-3-phosphoglycerate dehydrogenase / 2-oxoglutarate reductase: F1C15_14500.
Step 2: 3-Phosphonooxypyruvate => O-Phospho-L-serine. O-Phospho-L-serine + 2-Oxoglutarate <=> 3-Phosphonooxypyruvate + L-Glutamate (R04173, EC 2.6.1.52). Catalysed by phosphoserine aminotransferase: F1C15_06250.
Step 3: O-Phospho-L-serine => L-Serine. O-Phospho-L-serine + H2O <=> L-Serine + Orthophosphate (R00582, EC 3.1.3.3). Catalysed by phosphoserine phosphatase: serB (F1C15_02045).

[Further reactions]
  Glycine => L-Serine. 5,10-Methylenetetrahydrofolate + Glycine + H2O <=> Tetrahydrofolate + L-Serine (R00945, EC 2.1.2.1). Catalysed by glycine hydroxymethyltransferase: F1C15_06690.
  2-Phospho-D-glycerate <=> Phosphoenolpyruvate. 2-Phospho-D-glycerate <=> Phosphoenolpyruvate + H2O (R00658, EC 4.2.1.11). Catalysed by enolase 1/2/3: F1C15_05330.
  Phosphoenolpyruvate => Oxaloacetate. Orthophosphate + Oxaloacetate <=> H2O + Phosphoenolpyruvate + CO2 (R00345, EC 4.1.1.31). Catalysed by phosphoenolpyruvate carboxylase: F1C15_05960.
  Acetate <=> Acetyl phosphate. ATP + Acetate <=> ADP + Acetyl phosphate (R00315, EC 2.7.2.1). Catalysed by acetate kinase: F1C15_13670.
  Acetyl phosphate <=> Acetyl-CoA. Acetyl-CoA + Orthophosphate <=> CoA + Acetyl phosphate (R00230, EC 2.3.1.8). Catalysed by phosphate acetyltransferase: F1C15_13665.
  Acetate <=> Acetyl-CoA. ATP + Acetate + CoA <=> AMP + Diphosphate + Acetyl-CoA (R00235, EC 6.2.1.1). Catalysed by acetyl-CoA synthetase: F1C15_06990, acs (F1C15_10170), acs (F1C15_13795).
  D-Fructose 1,6-bisphosphate => D-Fructose 6-phosphate. D-Fructose 1,6-bisphosphate + H2O <=> D-Fructose 6-phosphate + Orthophosphate (R00762, EC 3.1.3.11). Catalysed by fructose-1,6-bisphosphatase II: glpX (F1C15_05185).
  L-Serine => 5,10-Methylenetetrahydromethanopterin. L-Serine + 5,6,7,8-Tetrahydromethanopterin <=> 5,10-Methylenetetrahydromethanopterin + Glycine + H2O (R09099, EC 2.1.2.1). Catalysed by glycine hydroxymethyltransferase: F1C15_06690.
  2-Phospho-D-glycerate <=> 3-Phospho-D-glycerate (R01518, EC 5.4.2.11). Catalysed by 2,3-bisphosphoglycerate-dependent phosphoglycerate mutase: F1C15_06545.

[Modules complete in this genome]
  Serine biosynthesis, glycerate-3P => serine (M00020)
  Formaldehyde assimilation, ribulose monophosphate pathway (M00345)
